Isopentenyl diphosphate biosynthesis via mevalonate pathway in Bombilactobacillus apium

Class: Isoprenoid biosynthesis. Proteins placed by automatic annotation (unreviewed entries).

Other members. Genes: mvk (HU830_01190, A0A850QYQ6), HU830_01200 (A0A850R5K2)
